EPH-ephrin mediated repulsion of cells

Organism: Gallus gallus
Source: Reactome R-GGA-3928665

Inferred computationally, by protein orthology, from the curated human pathway; names of forms and residue numbers follow that pathway's proteins.

Parent pathway: EPH-Ephrin signaling

PMID: 18713744, 16239146, 17420126, 10958785, 12973357

Steps, following the curated links (steps without a link are placed after those that make their inputs):

Step 1. p-EPHs bind VAV2,3
VAV2,VAV3 [cytosol] + p-EPH:ephrin oligomers:SRC,FYN,YES1,LYN [plasma membrane] → EFNAs/EFNBs:p-EPHAs/p-EPHBs:SFKs:VAV2,VAV3 [plasma membrane]
Where:
  VAV2,VAV3 = any of VAV2, VAV3
  p-EPH:ephrin oligomers:SRC,FYN,YES1,LYN = complex of p-EPH:ephrin oligomers, SRC,FYN,YES,LYN
  p-EPH:ephrin oligomers = any of p-EPHA:EFNA oligomers, p-EPHB:EFNB oligomers
  SRC,FYN,YES,LYN = any of FYN, SRC-2, YES1(2-543), LYN
  EFNAs/EFNBs:p-EPHAs/p-EPHBs:SFKs:VAV2,VAV3 = complex of VAV2,VAV3, p-EPH:ephrin oligomers:SRC,FYN,YES1,LYN
PMID: 15848800
Next: step 2

Step 2. SFKs phosphorylate VAV2,3
EFNAs/EFNBs:p-EPHAs/p-EPHBs:SFKs:VAV2,VAV3 [plasma membrane] + ATP [cytosol] → ADP [cytosol] + EFNAs/EFNBs:p-EPHAs/p-EPHBs:SFKs:p-VAV2,VAV3 [plasma membrane]
Catalysed by: EFNAs/EFNBs:p-EPHAs/p-EPHBs:SFKs:VAV2,VAV3 [plasma membrane], protein tyrosine kinase activity (active unit: SRC,FYN,YES,LYN) (EC 2.7.10.2)
Where:
  EFNAs/EFNBs:p-EPHAs/p-EPHBs:SFKs:p-VAV2,VAV3 = complex of p-EPH:ephrin oligomers:SRC,FYN,YES1,LYN, p-Y172-VAV2,p-Y173-VAV3
  p-Y172-VAV2,p-Y173-VAV3 = any of phospho-VAV2, phospho-VAV3
  phospho-VAV2: with O4'-phospho-L-tyrosine at 172
  phospho-VAV3: with O4'-phospho-L-tyrosine at 173
PMID: 15848800, 11448999
Next: step 3

Step 3. VAV exchanges GTP for GDP on RAC1, activating it
GTP [cytosol] + RAC1:GDP [cytosol] → GDP [cytosol] + RAC1:GTP [plasma membrane]
Catalysed by: EFNAs/EFNBs:p-EPHAs/p-EPHBs:SFKs:p-VAV2,VAV3 [plasma membrane], guanyl-nucleotide exchange factor activity
Where:
  RAC1:GDP = complex of GDP, RAC1
  RAC1:GTP = complex of GTP, RAC1
PMID: 12973357, 12122063

Step 4. EPHA binds TIAM1
TIAM1 [cytosol] + EFNAs:p-EPHAs:SFKs [plasma membrane] → EFNAs:p-EPHAs:SFKs:TIAM1 [plasma membrane]
Where:
  EFNAs:p-EPHAs:SFKs = complex of p-EPHA:EFNA oligomers, SRC,FYN,YES,LYN
  EFNAs:p-EPHAs:SFKs:TIAM1 = complex of TIAM1, EFNAs:p-EPHAs:SFKs
PMID: 20496116, 17440041, 14988728
Next: step 5

Step 5. TIAM1 exchanges GTP for GDP on RAC1, activating it
GTP [cytosol] + RAC1:GDP [cytosol] → GDP [cytosol] + RAC1:GTP [plasma membrane]
Catalysed by: EFNAs:p-EPHAs:SFKs:TIAM1 [plasma membrane], guanyl-nucleotide exchange factor activity
PMID: 20496116, 16599904, 14988728

Step 6. MMP2,9 cleave EPHB
EPHBs:EFNBs [plasma membrane] → EPHB CTF [plasma membrane] + EFNBs [plasma membrane] + EPHB N-terminal fragments [extracellular region]
Catalysed by: MMP2, MMP9 [extracellular region], serine-type endopeptidase activity (active unit: MMP2, MMP9) (EC 3.4.21.-)
Where:
  EPHBs:EFNBs = complex of EPHBs, EFNBs
  EPHBs = any of EPHB1, EPHB2, EPHB3, EPHB6
  EFNBs = any of EFNB1(28-346), EFNB2
  EPHB CTF = any of EPHB1 (?-984), EPHB2 (?-1055), EPHB3 (?-998), EPHB6 (?-1021)
  EPHB N-terminal fragments = any of EPHB1 (18-?), EPHB2 (19-?), EPHB3 (34-?), EPHB6 (32-?)
  MMP2, MMP9 = any of MMP9(107-707), MMP2(110-660)
PMID: 17428795, 18713744
Next: step 7

Step 7. gamma-secretase cleaves EPHB2
EPHB CTF [plasma membrane] → EPHB CTF2 [cytosol] + EPHB CTF1 [plasma membrane]
Catalysed by: gamma-secretase complex [plasma membrane], endopeptidase activity
Where:
  EPHB CTF2 = any of EPHB1 (?-984), EPHB2 (?-1055), EPHB3 (?-998), EPHB6 (?-1021)
  EPHB CTF1 = any of EPHB1, EPHB2, EPHB3, EPHB6
  gamma-secretase complex = complex of NCSTN, Ghost homologue of PSENEN, LOC121107589, PSEN
  PSEN = any of PSEN2, PSEN1
  PSEN2 = complex of PSEN2(298-448), PSEN2(1-297)
  PSEN1 = complex of PSEN1(1-298), PSEN1(299-467)
PMID: 17428795, 18713744, 16511561

Step 8. Clathrin internalises EPH:EFN complexes
EPHBs:EFNBs [plasma membrane] + Clathrin [plasma membrane] + DNM1 [plasma membrane] + AP-2 Complex [cytosol] + f-actin [plasma membrane] → EPHB:EFNB:F-actin:AP-2:Clathrrin:Dynamin [plasma membrane]
Where:
  Clathrin = complex of Clathrin heavy chain, Clathrin light chains
  Clathrin heavy chain = any of CLTCL1, CLTC
  Clathrin light chains = any of CLTA, CLTB
  AP-2 Complex = complex of AP2S1, AP2M1, AP2B1, AP2A2(1-939)
  EPHB:EFNB:F-actin:AP-2:Clathrrin:Dynamin = complex of EPHBs:EFNBs, Clathrin, DNM1, AP-2 Complex, f-actin
PMID: 15351694

Participating genes (29): AP2A2, AP2B1, AP2M1, AP2S1, CLTA, CLTB, CLTC, CLTCL1, DNM1, EFNB1, EFNB2, EPHB1, EPHB2, EPHB3, EPHB6, FYN, LOC121107589, LYN, MMP2, MMP9, NCSTN, PSEN1, PSEN2, RAC1, SRC, TIAM1, VAV2, VAV3, YES1